A KEGG organism pathway
Organism: Anomalospiza imberbis (cuckoo-finch) (Eukaryotes > Animals > Birds > Passeriformes)
Derived from the reference map by orthology, which does not show that the pathway is active here.
Only part of this genome's gene assignments is listed here.

Reaction sequence 1 (genes listed for only part of it)
(1) Glycine => 5-Aminolevulinate. Succinyl-CoA + Glycine <=> 5-Aminolevulinate + CoA + CO2 (R00830, EC 2.3.1.37). Catalysed by 5-aminolevulinate synthase: ALAS1 (137480587).
(2) 5-Aminolevulinate => Porphobilinogen. 2 5-Aminolevulinate <=> Porphobilinogen + 2 H2O (R00036, EC 4.2.1.24). Catalysed by porphobilinogen synthase: ALAD (137486361).
(3) Porphobilinogen => Hydroxymethylbilane. 4 Porphobilinogen + H2O <=> Hydroxymethylbilane + 4 Ammonia (R00084, EC 2.5.1.61). Catalysed by hydroxymethylbilane synthase: HMBS (137462033).
(4) Hydroxymethylbilane => Uroporphyrinogen III. Hydroxymethylbilane <=> Uroporphyrinogen III + H2O (R03165, EC 4.2.1.75). Catalysed by uroporphyrinogen-III synthase: UROS (137478434).
(5) Uroporphyrinogen III => Coproporphyrinogen III. Uroporphyrinogen III <=> Coproporphyrinogen III + 4 CO2 (R03197, EC 4.1.1.37). Catalysed by uroporphyrinogen decarboxylase: UROD (137478629).
(6) Coproporphyrinogen III => Protoporphyrinogen IX. Coproporphyrinogen III + Oxygen <=> Protoporphyrinogen IX + 2 CO2 + 2 H2O (R03220, EC 1.3.3.3). Catalysed by coproporphyrinogen III oxidase: CPOX (137468847).
(7) Protoporphyrinogen IX => Protoporphyrin. Reaction R03222.
(8) Protoporphyrin => Heme. Reaction R00310.

Further reactions
* L-Glutamate => L-Glutamyl-tRNA(Glu). tRNA(Glu) + L-Glutamate + ATP <=> L-Glutamyl-tRNA(Glu) + Diphosphate + AMP (R05578, EC 6.1.1.17). Catalysed by glutamyl-tRNA synthetase: EARS2 (137483904); bifunctional glutamyl/prolyl-tRNA synthetase: EPRS1 (137471353).
* Cob(II)yrinate a,c diamide => Adenosyl cobyrinate a,c diamide. 2 ATP + 2 Cob(II)yrinate a,c diamide + [Reduced NADPH---hemoprotein reductase] <=> 2 Triphosphate + 2 Adenosyl cobyrinate a,c diamide + [Oxidized NADPH---hemoprotein reductase] (R12184, EC 2.5.1.17). Catalysed by cob(I)alamin adenosyltransferase: MMAB (137484635).
* Cob(I)yrinate a,c diamide => Adenosyl cobyrinate a,c diamide. Cob(I)yrinate a,c diamide + ATP <=> Adenosyl cobyrinate a,c diamide + Triphosphate (R05220, EC 2.5.1.17). Catalysed by cob(I)alamin adenosyltransferase: MMAB.
* Uroporphyrinogen I => Coproporphyrinogen I. Uroporphyrinogen I <=> Coproporphyrinogen I + 4 CO2 (R04972, EC 4.1.1.37). Catalysed by uroporphyrinogen decarboxylase: UROD.
* Heme <=> Biliverdin + Fe2+. Heme + 3 [Reduced NADPH---hemoprotein reductase] + 3 Oxygen <=> Biliverdin + CO + Fe2+ + 3 [Oxidized NADPH---hemoprotein reductase] + 3 H2O (R00311, EC 1.14.14.18). Catalysed by heme oxygenase 1: HMOX1 (137474498).
* Fe2+ => Fe3+. Oxygen + 4 Fe2+ + 4 H+ <=> 4 Fe3+ + 2 H2O (R00078, EC 1.16.3.1). Catalysed by ferritin heavy chain: FTH1 (137476181); ceruloplasmin: CP (137479621); hephaestin: HEPHL1 (137469098), HEPH (137482398); frataxin: FXN (137464687).
* Biliverdin => Bilirubin. Bilirubin + NAD+ <=> Biliverdin + NADH + H+ (R02391, EC 1.3.1.24). Catalysed by biliverdin reductase: BLVRA (137480910).
* Bilirubin => Bilirubin beta-diglucuronide. 2 UDP-glucuronate + Bilirubin <=> 2 UDP + Bilirubin beta-diglucuronide (R02389, EC 2.4.1.17). Catalysed by glucuronosyltransferase: 137472331.
* Bilirubin beta-diglucuronide => D-Urobilinogen. Bilirubin beta-diglucuronide + 2 H2O + 3 Reduced acceptor <=> D-Urobilinogen + 2 D-Glucuronate + 3 Acceptor (R04979, EC 3.2.1.31). Catalysed by beta-glucuronidase: GUSB (137485704).
* Biliverdin => Bilirubin. Bilirubin + NADP+ <=> Biliverdin + NADPH + H+ (R02393, EC 1.3.1.24). Catalysed by biliverdin reductase: BLVRA.
* Heme => Heme O. Heme + H2O + trans,trans-Farnesyl diphosphate <=> Heme O + Diphosphate (R07411, EC 2.5.1.141). Catalysed by heme o synthase: COX10 (137485473).
* Cob(I)alamin => Cobamide coenzyme. ATP + Cob(I)alamin <=> Triphosphate + Cobamide coenzyme (R01492, EC 2.5.1.17). Catalysed by cob(I)alamin adenosyltransferase: MMAB.
* Cobinamide => Adenosyl cobinamide. ATP + Cobinamide <=> Triphosphate + Adenosyl cobinamide (R07268, EC 2.5.1.17). Catalysed by cob(I)alamin adenosyltransferase: MMAB.

The pathway described above: Porphyrin metabolism - Anomalospiza imberbis (cuckoo-finch)
KEGG pathway aib00860
Class: Metabolism > Metabolism of cofactors and vitamins

Porphyrins are a group of chemical compounds with the backbone ring structure consisting of four linked pyrrole units. Metal complexes of porphyrins, as well as those of corrinoids with the one-carbon shorter ring structure, play important biological roles. They include iron-containing heme, magnesium-containing chlorophyll, nickel-containing coenzyme F430 and cobalt-containing cobamide (such as vitamin B12 coenzyme) as shown in this map.

Modules complete in this genome
* Heme biosynthesis, animals and fungi, glycine => heme (M00868)
